Subunit: UCK1
Organism: Homo sapiens

Predicted complexes listed under this subunit:
UCK2, UCK1 [hu.MAP2]
IAH1, UCK2, UCK1 [hu.MAP2]